Protein biosynthesis > organelle machinery > plastidial ribosome > large ribosomal subunit proteome > component psRPL10 or mtRPL10
Davidia involucrata, MapMan bin assignment (PLAZA 5.0)

Identifier: 17.7.2.1.8
Parent bin: Protein biosynthesis > organelle machinery > plastidial ribosome > large ribosomal subunit proteome

Genes assigned to this bin (1):
- Dinv31375
